# RNA processing > pre-mRNA splicing > spliceosome-associated non-snRNP MOS4-associated complex (MAC)

Organism: Daucus carota
Source: MapMan bin assignment (PLAZA 5.0)

RNA processing > pre-mRNA splicing > spliceosome-associated non-snRNP MOS4-associated complex (MAC) > core components (11):
DCAR_023095 DCAR_027345 DCAR_031698 DCAR_029377 DCAR_011381 DCAR_003343 DCAR_030161 DCAR_024291 DCAR_030165 DCAR_030163 DCAR_008606

RNA processing > pre-mRNA splicing > spliceosome-associated non-snRNP MOS4-associated complex (MAC) > associated components (19):
- DCAR_001862
- DCAR_003206
- DCAR_003239
- DCAR_006673
- DCAR_007090
- DCAR_007574
- DCAR_009145
- DCAR_011479
- DCAR_015696
- DCAR_017646
- DCAR_018244
- DCAR_019351
- DCAR_020772
- DCAR_022946
- DCAR_023418
- DCAR_025033
- DCAR_025343
- DCAR_027721
- DCAR_028668

RNA processing > pre-mRNA splicing > spliceosome-associated non-snRNP MOS4-associated complex (MAC) > recruitment to spliceosome (1):
- DCAR_001159

Identifier: 16.2.5
Parent bin: RNA processing > pre-mRNA splicing
Child terms with annotated genes: RNA processing > pre-mRNA splicing > spliceosome-associated non-snRNP MOS4-associated complex (MAC) > core components (11); RNA processing > pre-mRNA splicing > spliceosome-associated non-snRNP MOS4-associated complex (MAC) > associated components (19); RNA processing > pre-mRNA splicing > spliceosome-associated non-snRNP MOS4-associated complex (MAC) > recruitment to spliceosome (1)
